L-cysteine biosynthesis in Lactococcus protaetiae

Class: Amino-acid biosynthesis. Proteins placed by automatic annotation (unreviewed entries).

Sub-pathway: L-cysteine from L-serine
Step 1 of 2: serine O-acetyltransferase (EC 2.3.1.30). Genes: cysE (FLP15_12370, A0A514ZB62)
  L-serine + acetyl-CoA = O-acetyl-L-serine + CoA [RHEA:24560]
Step 2 of 2: cysteine synthase (EC 2.5.1.47). Genes: cysK (FLP15_07430, A0A514Z8V2)
  O-acetyl-L-serine + hydrogen sulfide = L-cysteine + acetate [RHEA:14829]
